Organism: Lactuca sativa
Source: MapMan bin assignment (PLAZA 5.0)

P-coumaroyl-CoA biosynthesis (15):
Lsat_1_v5_gn_1_58781, Lsat_1_v5_gn_2_101681, Lsat_1_v5_gn_2_106520, Lsat_1_v5_gn_2_106540, Lsat_1_v5_gn_2_57920, Lsat_1_v5_gn_3_461, Lsat_1_v5_gn_4_103441, Lsat_1_v5_gn_4_85240, Lsat_1_v5_gn_5_9201, Lsat_1_v5_gn_6_31000, Lsat_1_v5_gn_6_31080, Lsat_1_v5_gn_6_52280, Lsat_1_v5_gn_8_99521, Lsat_1_v5_gn_9_13740, Lsat_1_v5_gn_9_68321

Flavonoid biosynthesis (59):
Lsat_1_v5_gn_0_17841, Lsat_1_v5_gn_0_46281, Lsat_1_v5_gn_0_6400, Lsat_1_v5_gn_0_6520, Lsat_1_v5_gn_1_14761, Lsat_1_v5_gn_1_15440, Lsat_1_v5_gn_2_42860, Lsat_1_v5_gn_2_42881, Lsat_1_v5_gn_2_42941, Lsat_1_v5_gn_2_43561, Lsat_1_v5_gn_2_43681, Lsat_1_v5_gn_2_43721, Lsat_1_v5_gn_2_43780, Lsat_1_v5_gn_2_76880, Lsat_1_v5_gn_2_77261, Lsat_1_v5_gn_2_81420, Lsat_1_v5_gn_3_28580, Lsat_1_v5_gn_3_74560, Lsat_1_v5_gn_4_147220, Lsat_1_v5_gn_4_54301, Lsat_1_v5_gn_4_54680, Lsat_1_v5_gn_4_54780, Lsat_1_v5_gn_5_115840, Lsat_1_v5_gn_5_119940, Lsat_1_v5_gn_5_179700,
Lsat_1_v5_gn_5_22780, Lsat_1_v5_gn_5_23101, Lsat_1_v5_gn_5_24781, Lsat_1_v5_gn_5_24841, Lsat_1_v5_gn_5_24900, Lsat_1_v5_gn_5_24920, Lsat_1_v5_gn_6_40701, Lsat_1_v5_gn_6_63360, Lsat_1_v5_gn_7_100741, Lsat_1_v5_gn_7_100781, Lsat_1_v5_gn_7_101100, Lsat_1_v5_gn_7_111621, Lsat_1_v5_gn_7_67001, Lsat_1_v5_gn_8_100200, Lsat_1_v5_gn_8_11480, Lsat_1_v5_gn_8_117441, Lsat_1_v5_gn_8_154601, Lsat_1_v5_gn_8_159361, Lsat_1_v5_gn_8_3141, Lsat_1_v5_gn_8_66261, Lsat_1_v5_gn_8_79361, Lsat_1_v5_gn_8_99761, Lsat_1_v5_gn_9_102021, Lsat_1_v5_gn_9_102161, Lsat_1_v5_gn_9_102220,
Lsat_1_v5_gn_9_102320, Lsat_1_v5_gn_9_1560, Lsat_1_v5_gn_9_28100, Lsat_1_v5_gn_9_28180, Lsat_1_v5_gn_9_28200, Lsat_1_v5_gn_9_28261, Lsat_1_v5_gn_9_44420, Lsat_1_v5_gn_9_66221, Lsat_1_v5_gn_9_70860

Coumarin biosynthesis (1):
Lsat_1_v5_gn_4_50380

MapMan bin: Secondary metabolism > phenolics
Identifier: 9.2
Parent bin: Secondary metabolism
Child terms with annotated genes: Secondary metabolism > phenolics > p-coumaroyl-CoA biosynthesis (15); Secondary metabolism > phenolics > flavonoid biosynthesis (59); Secondary metabolism > phenolics > coumarin biosynthesis (1)
